MapMan bin: Protein biosynthesis > ribosome biogenesis > small ribosomal subunit (SSU) > SSU processome > pre-40S ribosomal subunit nuclear assembly > assembly factor (RRP5)
Species: Manihot esculenta
Database: MapMan bin assignment (MapMan store resource 540)
Identifier: 17.1.3.2.1.9
Parent bin: Protein biosynthesis > ribosome biogenesis > small ribosomal subunit (SSU) > SSU processome > pre-40S ribosomal subunit nuclear assembly

Genes assigned to this bin (1):
- LOC110622934 (rRNA biogenesis protein RRP5)
